One subsystem of Roseitalea-porphyridii (paromita98/RECONSTRUCTION-OF-GENOME-SCALE-METABOLIC-MODEL), a genome-scale metabolic model of Roseitalea porphyridii: 6 reactions and 2 genes.

1. 4-Coumarate:CoA ligase (AMP-forming), EC 6.2.1.12
   ATP + CoA + 4-Coumarate => PPi + H+ + AMP + 4-Coumaroyl-CoA  (cytosol)

2. Caffeate:CoA ligase (AMP-forming), EC 6.2.1.12
   ATP + CoA + Caffeate => PPi + H+ + AMP + Caffeoyl-CoA  (cytosol)

3. Ferulate:CoA ligase (AMP-forming), EC 6.2.1.34
   ATP + CoA + Ferulate => PPi + H+ + AMP + Feruloyl-CoA  (cytosol)
   Genes: NZ_CP036532_1_441983_443503 or NZ_CP036532_1_918127_916604

4. Sinapate:CoA ligase (AMP-forming), EC 6.2.1.12
   ATP + CoA + Sinapate => PPi + H+ + AMP + Sinapoyl-CoA  (cytosol)

5. trans-Cinnamate:CoA ligase (AMP-forming), EC 6.2.1.12
   ATP + CoA + (E)-Cinnamate => PPi + H+ + AMP + Cinnamoyl-CoA  (cytosol)

6. 4-coumarate:CoA ligase (AMP-forming), EC 6.2.1.12
   ATP + CoA + 5-Hydroxyferulate => PPi + AMP + 5-Hydroxyferuloyl-CoA  (cytosol)

Subsystem: caffeoylglucarate biosynthesis